MapMan bin: Cytoskeleton organisation > actin and tubulin folding > CCT chaperonin folding complex > subunit alpha (CCT1)
Species: Oropetium thomaeum
Database: MapMan bin assignment (PLAZA 5.0)
Identifier: 20.3.1.1
Parent bin: Cytoskeleton organisation > actin and tubulin folding > CCT chaperonin folding complex

Genes assigned to this bin (1):
- Ot_Chr4_g08373
